# D-Amino acid metabolism - Methanococcus voltae
KEGG pathway mvo00470
Organism: Methanococcus voltae (Prokaryotes > Archaea > Methanobacteriota > Methanococcus)
Genes are placed on KEGG's reference pathway by orthology. The organism may not use every step.
Class: Metabolism > Metabolism of other amino acids

Reactions:
* D-Glutamine => D-Glutamate. D-Glutamine + H2O <=> D-Glutamate + Ammonia (R01579, EC 3.5.1.2). Catalysed by phosphoribosylformylglycinamidine synthase subunit PurQ / glutaminase: Mvol_0287.
* LL-2,6-Diaminoheptanedioate <=> meso-2,6-Diaminoheptanedioate (R02735, EC 5.1.1.7). Catalysed by diaminopimelate epimerase: Mvol_0939.
* meso-2,6-Diaminoheptanedioate => L-Lysine. meso-2,6-Diaminoheptanedioate <=> L-Lysine + CO2 (R00451, EC 4.1.1.20). Catalysed by diaminopimelate decarboxylase: Mvol_0251.
